One subsystem of EMBL GEMs Sphingobium yanoikuyae ATCC 51230, a genome-scale metabolic model of Sphingobium yanoikuyae ATCC 51230: 13 reactions and 20 genes.
The model file names no subsystems; reactions are grouped by the subsystem or pathway that their identifiers have in BiGG, VMH, KEGG or MetaCyc, so a group may be only a fragment of its pathway.

1. Aspartate kinase, EC 2.7.2.4
   L-Aspartate + ATP <-> 4-Phospho-L-aspartate + ADP  (cytosol)
   Genes: A6768_RS15425 [WP_004208043_1] or WP_004208299.1

2. Aspartate-semialdehyde dehydrogenase, EC 1.2.1.11
   L-Aspartate 4-semialdehyde + NADP+ + Phosphate <-> 4-Phospho-L-aspartate + H+ + NADPH  (cytosol)
   Genes: A6768_RS08725 [WP_004207185_1]

3. L-allo-threonine dehydrogenase, EC 1.1.1.381
   L-Allo-threonine + NADP+ <-> L-2-Amino-3-oxobutanoate + H+ + NADPH  (cytosol)
   Genes: WP_004208528.1 or WP_004210478.1

4. Homoserine dehydrogenase (NADPH), EC 1.1.1.3
   L-Homoserine + NADP+ <-> L-Aspartate 4-semialdehyde + H+ + NADPH  (cytosol)
   Genes: WP_004209986.1

5. Dihydrodipicolinate synthase
   L-Aspartate 4-semialdehyde + Pyruvate -> 2,3-Dihydrodipicolinate + H+ + 2 H2O  (cytosol)
   Genes: WP_004208674.1 or WP_004212493.1

6. Dihydrodipicolinate reductase (NADPH), EC 1.3.1.26
   2,3-Dihydrodipicolinate + H+ + NADPH -> NADP+ + 2,3,4,5-Tetrahydrodipicolinate  (cytosol)
   Genes: WP_004207576.1

7. Tetrahydrodipicolinate succinylase, EC 2.3.1.117
   H2O + Succinyl-CoA + 2,3,4,5-Tetrahydrodipicolinate -> CoA + N-Succinyl-2-L-amino-6-oxoheptanedioate  (cytosol)
   Genes: WP_004209737.1

8. Succinyldiaminopimelate transaminase, EC 2.6.1.17
   2-Oxoglutarate + N-Succinyl-LL-2,6-diaminoheptanedioate <-> L-Glutamate + N-Succinyl-2-L-amino-6-oxoheptanedioate  (cytosol)
   Genes: WP_004208174.1 or WP_037490842.1

9. Homoserine kinase, EC 2.7.1.39
   ATP + L-Homoserine -> ADP + H+ + O-Phospho-L-homoserine  (cytosol)
   Genes: WP_004207985.1

10. Threonine synthase, EC 4.2.3.1
   H2O + O-Phospho-L-homoserine -> Phosphate + L-Threonine  (cytosol)
   Genes: WP_004208602.1 or WP_004210940.1

11. Succinyl-diaminopimelate desuccinylase, EC 3.5.1.18
   H2O + N-Succinyl-LL-2,6-diaminoheptanedioate -> LL-2,6-Diaminoheptanedioate + Succinate  (cytosol)
   Genes: WP_004210339.1 or WP_004211817.1

12. Diaminopimelate epimerase, EC 5.1.1.7
   LL-2,6-Diaminoheptanedioate <-> Meso-2,6-Diaminoheptanedioate  (cytosol)
   Genes: WP_004210436.1

13. Diaminopimelate decarboxylase, EC 4.1.1.20
   Meso-2,6-Diaminoheptanedioate + H+ -> CO2 + L-Lysine  (cytosol)
   Genes: WP_004212150.1 or WP_037491698.1

Genes: A6768_RS08725, A6768_RS15425, WP_004208299.1, WP_004208528.1, WP_004210478.1, WP_004212150.1, WP_037491698.1, WP_004210436.1, WP_004207576.1, WP_004208674.1, WP_004212493.1, WP_004209986.1, WP_004207985.1, WP_004210339.1, WP_004211817.1, WP_004208174.1, WP_037490842.1, WP_004209737.1, WP_004208602.1, WP_004210940.1

Subsystem: Threonine and Lysine Metabolism